EMBL GEMs Nocardioides luteus BAFB: Tyrosine, Tryptophan, and Phenylalanine Metabolism
Organism: Nocardioides luteus BAFB
20 reactions and 26 genes.
The model file names no subsystems; reactions are grouped by the subsystem or pathway that their identifiers have in BiGG, VMH, KEGG or MetaCyc, so a group may be only a fragment of its pathway.

1. 3-deoxy-D-arabino-heptulosonate 7-phosphate synthetase, EC 2.5.1.54
   D-Erythrose 4-phosphate + H2O + Phosphoenolpyruvate → 2-Dehydro-3-deoxy-D-arabino-heptonate 7-phosphate + Phosphate  (cytosol)
   Genes: WP_045551497.1

2. 3-dehydroquinate synthase, EC 4.2.3.4
   2-Dehydro-3-deoxy-D-arabino-heptonate 7-phosphate → 3-Dehydroquinate + Phosphate  (cytosol)
   Genes: WP_045551047.1

3. 3-dehydroquinate dehydratase, irreversible, EC 4.2.1.10
   3-Dehydroquinate → 3-Dehydroshikimate + H2O  (cytosol)
   Genes: WP_045551042.1

4. Shikimate dehydrogenase, EC 1.1.1.282
   3-Dehydroshikimate + H+ + NADPH ⇌ NADP+ + Shikimate  (cytosol)
   Genes: WP_045551050.1 or WP_045551085.1

5. Shikimate kinase, EC 2.7.1.71
   ATP + Shikimate → ADP + H+ + Shikimate 5-phosphate  (cytosol)
   Genes: WP_045551048.1

6. 3-phosphoshikimate 1-carboxyvinyltransferase, EC 2.5.1.19
   Phosphoenolpyruvate + Shikimate 5-phosphate ⇌ 5-O-(1-Carboxyvinyl)-3-phosphoshikimate + Phosphate  (cytosol)
   Genes: WP_071326976.1 or WP_084101537.1

7. Chorismate synthase, EC 4.2.3.5
   5-O-(1-Carboxyvinyl)-3-phosphoshikimate → Chorismate + Phosphate  (cytosol)
   Genes: WP_045551049.1

8. Anthranilate synthase, EC 4.1.3.27
   Chorismate + L-Glutamine → Anthranilate + L-Glutamate + H+ + Pyruvate  (cytosol)
   Genes: WP_045546975.1 or WP_045550518.1 or (WP_045546974.1 and WP_045548236.1) or (WP_045546976.1 and WP_045548236.1)

9. Anthranilate phosphoribosyltransferase, EC 2.4.2.18
   Anthranilate + 5-Phospho-alpha-D-ribose 1-diphosphate → Diphosphate + N-(5-Phospho-D-ribosyl)anthranilate  (cytosol)
   Genes: WP_045546975.1 or WP_045550568.1

10. Phosphoribosylanthranilate isomerase (irreversible), EC 5.3.1.24
   N-(5-Phospho-D-ribosyl)anthranilate → 1-(2-Carboxyphenylamino)-1-deoxy-D-ribulose 5-phosphate  (cytosol)
   Genes: WP_045549974.1

11. Indole-3-glycerol-phosphate synthase, EC 4.1.1.48
   1-(2-Carboxyphenylamino)-1-deoxy-D-ribulose 5-phosphate + H+ → C'-(3-Indolyl)-glycerol 3-phosphate + CO2 + H2O  (cytosol)
   Genes: WP_045549095.1

12. Tryptophan synthase (indoleglycerol phosphate), EC 4.2.1.20
   C'-(3-Indolyl)-glycerol 3-phosphate + L-Serine → Glyceraldehyde 3-phosphate + H2O + L-Tryptophan  (cytosol)
   Genes: WP_045549093.1 and WP_045549094.1

13. Tryptophan synthase (indoleglycerol phosphate), EC 4.2.1.20
   C'-(3-Indolyl)-glycerol 3-phosphate → Glyceraldehyde 3-phosphate + Indole  (cytosol)
   Genes: WP_045549093.1 and WP_045549094.1

14. Tryptophan synthase (indole), EC 4.2.1.20
   Indole + L-Serine → H2O + L-Tryptophan  (cytosol)
   Genes: WP_045549093.1 and WP_045549094.1

15. Phenylalanine transaminase, EC 2.6.1.9
   2-Oxoglutarate + L-Phenylalanine ⇌ L-Glutamate + Phenylpyruvate  (cytosol)
   Genes: WP_045547055.1 or WP_045547257.1 or WP_045547447.1 or WP_045547995.1 or WP_084101003.1

16. Tyrosine transaminase, EC 2.6.1.1, 2.6.1.5, 2.6.1.57
   2-Oxoglutarate + L-Tyrosine ⇌ 3-(4-Hydroxyphenyl)pyruvate + L-Glutamate  (cytosol)
   Genes: WP_045547055.1 or WP_045547447.1 or WP_045547995.1 or WP_084101003.1

17. Indolepyruvate ferredoxin oxidoreductase (phenylpyvurate)
   CoA + Phenylpyruvate + Ferredoxin (oxidized form 4:2) ⇌ CO2 + H+ + Phenylacetyl-CoA + Ferredoxin (reduced form 4:2)  (cytosol)

18. Chorismate mutase, EC 5.4.99.5
   Chorismate → Prephenate  (cytosol)
   Genes: WP_045549357.1 or WP_084101112.1

19. Prephenate dehydrogenase, EC 1.3.1.12
   NAD+ + Prephenate → 3-(4-Hydroxyphenyl)pyruvate + CO2 + NADH  (cytosol)
   Genes: WP_045549357.1 or WP_071326976.1

20. Prephenate dehydratase, EC 4.2.1.91
   H+ + Prephenate → CO2 + H2O + Phenylpyruvate  (cytosol)
   Genes: WP_084101112.1

Genes: WP_045546975.1, WP_045550568.1, WP_045550518.1, WP_045546974.1, WP_045548236.1, WP_045546976.1, WP_045549357.1, WP_084101112.1, WP_045551049.1, WP_045551497.1, WP_045551047.1, WP_045551042.1, WP_045549095.1, WP_045547055.1, WP_045547257.1, WP_045547447.1, WP_045547995.1, WP_084101003.1, WP_071326976.1, WP_045549974.1, WP_084101537.1, WP_045551050.1, WP_045551085.1, WP_045551048.1, WP_045549093.1, WP_045549094.1